glycogen biosynthesis I (from ADP-D-Glucose) in Chordaria linearis
Subsystem of 16bestgem Chordaria linearis, a genome-scale metabolic model of Chordaria linearis. It holds 3 reactions and 7 genes.

1. alpha-D-Glucose 1-phosphate 1,6-phosphomutase (PHOSPHOGLUCMUT-RXN)
   α-D-glucopyranose 1-phosphate <=> D-glucopyranose 6-phosphate  (cytosol)
   Genes: (C_linearis_contig50_11820_1) or (C_linearis_contig27_6724_1) or (C_linearis_contig24_6169_1) or (C_linearis_contig11_1223_1) or (C_linearis_contig2_4729_1)

2. (1->4)-alpha-D-glucan:(1->4)-alpha-D-glucan 6-alpha-D-[(1->4)-alpha-D-glucano]-transferase (GLYCOGEN-BRANCH-RXN)
   a (1→4)-α-D-glucan => a glycogen  (cytosol)
   Genes: C_linearis_contig11_1375_1

3. ADP-glucose:1,4-alpha-D-glucan 4-alpha-D-glucosyltransferase (GLYCOGENSYN-RXN)
   ADP-α-D-glucose + a (1→4)-α-D-glucan <=> a (1→4)-α-D-glucan + ADP  (cytosol)
   Genes: C_linearis_contig36_9081_1

Genes: C_linearis_contig11_1375_1, C_linearis_contig36_9081_1, C_linearis_contig50_11820_1, C_linearis_contig27_6724_1, C_linearis_contig24_6169_1, C_linearis_contig11_1223_1, C_linearis_contig2_4729_1